External stimuli response > light > UV-B light > regulatory protein (RUP)
Carica papaya, MapMan bin assignment (PLAZA 5.0)

Identifier: 26.1.3.3
Parent bin: External stimuli response > light > UV-B light

Genes assigned to this bin (1):
- Cpa.g.sc107.44
